IMP biosynthesis via salvage pathway in Buttiauxella noackiae ATCC 51607

Class: Purine metabolism. Proteins placed by automatic annotation (unreviewed entries).

Sub-pathway: IMP from hypoxanthine
Step 1 of 1: hypoxanthine phosphoribosyltransferase (EC 2.4.2.8). Genes: M979_4251 (A0A1B7HGM5)
  IMP + diphosphate = hypoxanthine + 5-phospho-alpha-D-ribose 1-diphosphate [RHEA:17973]
  GMP + diphosphate = guanine + 5-phospho-alpha-D-ribose 1-diphosphate [RHEA:25424]

Sub-pathway: IMP from inosine
Step 1 of 1: inosine kinase (EC 2.7.1.73). Genes: gsk (M979_0185, A0A1B7I1S1)
  inosine + ATP = IMP + ADP + H(+) [RHEA:21140]
  guanosine + ATP = GMP + ADP + H(+) [RHEA:27710]
